Malonyl-CoA biosynthesis in Idiomarina aquatica

Class: Lipid metabolism. Proteins placed by automatic annotation (unreviewed entries).

Sub-pathway: malonyl-CoA from acetyl-CoA
Step 1 of 1: biotin carboxylase (EC 6.3.4.14). Genes: DEU29_12515 (A0A4R6NYD2)
  N(6)-biotinyl-L-lysyl-[protein] + hydrogencarbonate + ATP = N(6)-carboxybiotinyl-L-lysyl-[protein] + ADP + phosphate + H(+) [RHEA:13501]
Step 1 of 1: acetyl-CoA carboxytransferase (EC 2.1.3.15). Genes: accA (DEU29_11432, A0A4R6P034), accD (DEU29_10452, A0A4V3CPU1)
  N(6)-carboxybiotinyl-L-lysyl-[protein] + acetyl-CoA = N(6)-biotinyl-L-lysyl-[protein] + malonyl-CoA [RHEA:54728]
